Glycerol degradation via glycerol kinase pathway in Ottowia beijingensis

Class: Polyol metabolism. Proteins placed by automatic annotation (unreviewed entries).

Sub-pathway: sn-glycerol 3-phosphate from glycerol
Step 1 of 1: glycerol kinase (EC 2.7.1.30). Genes: glpK (H0I39_12055, A0A853IVP5)
  glycerol + ATP = sn-glycerol 3-phosphate + ADP + H(+) [RHEA:21644]
